Organism: Pseudodesulfovibrio profundus. Proteins placed by automatic annotation (unreviewed entries).

Sub-pathway: (R,R)-butane-2,3-diol from pyruvate
Step 2 of 3: acetolactate decarboxylase (EC 4.1.1.5). Genes: DPRO_1546 (A0A2C8F737)
  (2S)-2-acetolactate + H(+) = (R)-acetoin + CO2 [RHEA:21580]

Pathway: (R,R)-butane-2,3-diol biosynthesis (polyol metabolism) in Pseudodesulfovibrio profundus.
